Photosynthesis > photophosphorylation > photosystem II > PS-II complex > component PsbJ
Aegilops tauschii, MapMan bin assignment (PLAZA 5.0)

Identifier: 1.1.1.2.4
Parent bin: Photosynthesis > photophosphorylation > photosystem II > PS-II complex

Genes assigned to this bin (3):
- AET4Gv20046600
- AET0Gv20107200
- AET4Gv20676400
